MapMan bin: RNA biosynthesis > transcriptional regulation > transcription factor (TIFY)
Species: Ananas comosus
Database: MapMan bin assignment (PLAZA 5.0)
Identifier: 15.5.43
Parent bin: RNA biosynthesis > transcriptional regulation

Genes assigned to this bin (8):
LOC109710085, Aco030609, Aco001047, Aco008727, LOC109725425, LOC109725512, Aco020807, Aco026631
